Menaquinone biosynthesis in Propionispira arboris

Class: Quinol/quinone metabolism. Proteins placed by automatic annotation (unreviewed entries).

Member: aminodeoxyfutalosine synthase (EC 2.5.1.120). Genes: mqnE (SAMN05660742_109104, A0A1H6ZJ60), mqnE (SAMN05660742_11481, A0A1H7AZ93)
  3-[(1-carboxyvinyl)-oxy]benzoate + S-adenosyl-L-methionine + H2O = 6-amino-6-deoxyfutalosine + hydrogencarbonate + L-methionine + H(+) [RHEA:33075]
Member: cyclic dehypoxanthinyl futalosine synthase (EC 1.21.98.1). Genes: mqnC (SAMN05660742_11483, A0A1H7AZD6)
  dehypoxanthine futalosine + S-adenosyl-L-methionine = cyclic dehypoxanthinylfutalosinate + 5'-deoxyadenosine + L-methionine + H(+) [RHEA:33083]
Member: chorismate dehydratase (EC 4.2.1.151). Genes: mqnA (SAMN05660742_11482, A0A1H7AZB7)
  chorismate = 3-[(1-carboxyvinyl)-oxy]benzoate + H2O [RHEA:40051]
